Cytoskeleton organisation > nuclear dynamics > nuclear shape determination > lamin-like protein *(CRWN)
Solanum tuberosum, MapMan bin assignment (Mercator4 v7, UniTato)

Identifier: 20.4.4.1
Parent bin: Cytoskeleton organisation > nuclear dynamics > nuclear shape determination

Genes assigned to this bin (3):
- Soltu.DM.02G027240
- Soltu.DM.02G030010
- Soltu.DM.03G006360
